A KEGG organism pathway
Organism: Companilactobacillus heilongjiangensis (Prokaryotes > Bacteria > Bacilli > Companilactobacillus)
Projected from a reference pathway through KEGG orthologs, so not all of it need apply to this organism.

Reactions:
  L-Glutamate => L-Glutamyl 5-phosphate. ATP + L-Glutamate <=> ADP + L-Glutamyl 5-phosphate (R00239, EC 2.7.2.11). Catalysed by glutamate 5-kinase: JP39_09885.
  L-Glutamyl 5-phosphate => L-Glutamate 5-semialdehyde. L-Glutamate 5-semialdehyde + Orthophosphate + NADP+ <=> L-Glutamyl 5-phosphate + NADPH + H+ (R03313, EC 1.2.1.41). Catalysed by glutamate-5-semialdehyde dehydrogenase: proA (JP39_09895).

This pathway is Carbapenem biosynthesis - Companilactobacillus heilongjiangensis.
KEGG pathway lhi00332
Class: Metabolism > Biosynthesis of other secondary metabolites
